# Lysine biosynthesis - Chondrus crispus (carragheen)
KEGG pathway ccp00300
Organism: Chondrus crispus (carragheen) (Eukaryotes > Plants > Red algae > Florideophyceae)
Derived from the reference map by orthology, which does not show that the pathway is active here.
Only part of this genome's gene assignments is listed here.
Class: Metabolism > Amino acid metabolism

Lysine biosynthesis, DAP aminotransferase pathway, aspartate => lysine (module M00527, partly present)
Step 1: L-Aspartate => 4-Phospho-L-aspartate. ATP + L-Aspartate <=> ADP + 4-Phospho-L-aspartate (R00480, EC 2.7.2.4). Catalysed by aspartate kinase: CHC_T00002228001; bifunctional aspartokinase / homoserine dehydrogenase 1: CHC_T00008550001.
Step 2: 4-Phospho-L-aspartate => L-Aspartate 4-semialdehyde. L-Aspartate 4-semialdehyde + Orthophosphate + NADP+ <=> 4-Phospho-L-aspartate + NADPH + H+ (R02291, EC 1.2.1.11). Catalysed by aspartate-semialdehyde dehydrogenase: CHC_T00009423001.
Step 3: L-Aspartate 4-semialdehyde => (2S,4S)-4-Hydroxy-2,3,4,5-tetrahydrodipicolinate. Reaction R10147.
Step 4: (2S,4S)-4-Hydroxy-2,3,4,5-tetrahydrodipicolinate => 2,3,4,5-Tetrahydrodipicolinate. 2,3,4,5-Tetrahydrodipicolinate + NAD+ + H2O <=> (2S,4S)-4-Hydroxy-2,3,4,5-tetrahydrodipicolinate + NADH + H+ (R04198, EC 1.17.1.8). Catalysed by 4-hydroxy-tetrahydrodipicolinate reductase: CHC_T00003353001. Alternatively: 2,3,4,5-Tetrahydrodipicolinate + NADP+ + H2O <=> (2S,4S)-4-Hydroxy-2,3,4,5-tetrahydrodipicolinate + NADPH + H+ (R04199, EC 1.17.1.8). Catalysed by 4-hydroxy-tetrahydrodipicolinate reductase: CHC_T00003353001.
Step 5: 2,3,4,5-Tetrahydrodipicolinate <=> LL-2,6-Diaminoheptanedioate. LL-2,6-Diaminoheptanedioate + 2-Oxoglutarate <=> 2,3,4,5-Tetrahydrodipicolinate + L-Glutamate + H2O (R07613, EC 2.6.1.83). Catalysed by LL-diaminopimelate aminotransferase: CHC_T00008432001.
Step 6: LL-2,6-Diaminoheptanedioate <=> meso-2,6-Diaminoheptanedioate (R02735, EC 5.1.1.7). Catalysed by diaminopimelate epimerase: CHC_T00004852001.
Step 7: meso-2,6-Diaminoheptanedioate => L-Lysine. meso-2,6-Diaminoheptanedioate <=> L-Lysine + CO2 (R00451, EC 4.1.1.20). Catalysed by diaminopimelate decarboxylase: CHC_T00009352001.

Further reactions
* L-Homoserine <=> L-Aspartate 4-semialdehyde. L-Homoserine + NAD+ <=> L-Aspartate 4-semialdehyde + NADH + H+ (R01773, EC 1.1.1.3). Catalysed by bifunctional aspartokinase / homoserine dehydrogenase 1: CHC_T00008550001.
* L-Homoserine <=> L-Aspartate 4-semialdehyde. L-Homoserine + NADP+ <=> L-Aspartate 4-semialdehyde + NADPH + H+ (R01775, EC 1.1.1.3). Catalysed by bifunctional aspartokinase / homoserine dehydrogenase 1: CHC_T00008550001.
